signalling > G-proteins;minor CHO metabolism > others;protein > targeting > secretory pathway > unspecified
Chlamydomonas reinhardtii, MapMan bin assignment (MapMan 3, JGI v5.5)

Parent bin: signalling > G-proteins;minor CHO metabolism > others;protein > targeting > secretory pathway

Genes assigned to this bin (2):
- CHLRE_03g204353v5 (uncharacterized protein)
- CHLRE_11g468300v5 (uncharacterized protein)
